daphnetin modification

Organism: Salvia miltiorrhiza Bunge
Source: RedsageCyc enzyme list, placed on PMN pathways by enzyme name (computationally predicted pathway/genome database)

Identifier: PWY-7055
Pathway class: Coumarins Biosynthesis
Linked pathways: daphnetin -> daphnin interconversion
Expected taxonomic range: Spermatophyta
Expected taxonomic range: Spermatophyta
References: PMID 18487633, 12480941, 10403826

Summary (from the reference record of this pathway):
Simple hydroxylated and methoxylated coumarins are widely distributed in plants as well as in microorganisms and animals. Contrary to that the more complex coumarins (e.g. bicoumarins) are often highly specific for certain plant families with only limited knowledge about their metabolic scope or physiological functions. Among the estimated 1000 natural occurring coumarins so far only a minority could be linked to metabolic activities in plants such as growth and development processes, or acting as peroxyl radical scavengers [PMID 12480941] and defense agents. Daphnetin (7,8-dihydroxycoumarin), the aglycone of daphnin, has been first isolated and characterized in Hydrangea macrophylla and later on shown to be present in other plant families as well (e.g. ). Daphnetin has been reported to undergo a variety of metabolic modifications. Besides position specific glycosylation in ring position 3 ([PMID 18487633]), 4 (), 7 () and 8 ( () daphnetin was also the exclusive substrate for a O-methyltransferase forming 7-hydroxy-8-methoxycoumarin (hydrangetin) ([PMID 12480941]). Interestingly, daphnetin had also been reported as a protein kinase inhibitor ([PMID 10403826]). The fact that its methoxylation modulated the kinase inhibition and as a result influenced cold acclimation and photosystem II excitation pressure in rye ([PMID 12480941]) has been discussed as a hormone-like signaling event () which has not been reported for coumarins before.

Reaction steps:
1. daphnetin + D-glucopyranose => daphnetin-8-glucoside + H2O (EC 2.4.1.-; RXN-13454)
   no enzyme is linked to this step in the database
2. UDP-α-D-glucose + daphnetin => UDP + 4-O- β -D-glucosyl-daphnetin + H+ (EC 2.4.1.126; RXN-13450)
   no enzyme is linked to this step in the database
3. S-adenosyl-L-methionine + daphnetin => S-adenosyl-L-homocysteine + 7-hydroxy-8-methoxycoumarin + H+ (EC 2.1.1.-; RXN-13448)
   no enzyme is linked to this step in the database
4. UDP-α-D-glucose + daphnetin => UDP + 3-O-β-D-glucosyl-daphnetin + H+ (EC 2.4.1.91; RXN-13452)
   enzyme: daphnetin 3-O-glucosyltransferase, encoded by SMIL_00008745, SMIL_00028291, SMIL_00002956, SMIL_00002958, SMIL_00002959, SMIL_00009004, SMIL_00009005

Genes (7): SMIL_00008745, SMIL_00028291, SMIL_00002956, SMIL_00002958, SMIL_00002959, SMIL_00009004, SMIL_00009005
